# Lipoic acid metabolism - Zobellia laminariae
KEGG pathway zla00785
Organism: Zobellia laminariae (Prokaryotes > Bacteria > Bacteroidota > Zobellia)
Derived from the reference map by orthology, which does not show that the pathway is active here.
Only part of this genome's gene assignments is listed here.
Class: Metabolism > Metabolism of cofactors and vitamins

## Glycine cleavage system (module M00621, partly present)
(1) Glycine + Lipoylprotein => [Protein]-S8-aminomethyldihydrolipoyllysine + CO2. Reaction R03425.
(2) [Protein]-S8-aminomethyldihydrolipoyllysine + Tetrahydrofolate <=> Dihydrolipoylprotein + 5,10-Methylenetetrahydrofolate + Ammonia (R04125, EC 2.1.2.10). Catalysed by glycine cleavage system T protein (aminomethyltransferase): gcvT (Q5W13_02055).
(3) Dihydrolipoylprotein <=> Lipoylprotein. Dihydrolipoylprotein + NAD+ <=> Lipoylprotein + NADH + H+ (R03815, EC 1.8.1.4). Catalysed by dihydrolipoyl dehydrogenase: lpdA (Q5W13_02330).
(4) From the substrate of step 2: Glycine + Tetrahydrofolate => Ammonia + 5,10-Methylenetetrahydrofolate. Glycine + Tetrahydrofolate + NAD+ <=> 5,10-Methylenetetrahydrofolate + Ammonia + CO2 + NADH + H+ (R01221, EC 1.4.1.27). Catalysed by dihydrolipoyl dehydrogenase: lpdA; glycine cleavage system T protein (aminomethyltransferase): gcvT; glycine cleavage system H protein: gcvH (Q5W13_11840).

## Lipoic acid biosynthesis, plants and bacteria, octanoyl-ACP => dihydrolipoyl-E2/H (module M00881, partly present)
(1) Octanoyl-[acp] => [Lipoyl-carrier protein E2]-N6-octanoyl-L-lysine. Reaction R12427.
(2) [Lipoyl-carrier protein E2]-N6-octanoyl-L-lysine => Enzyme N6-(dihydrolipoyl)lysine. [Lipoyl-carrier protein E2]-N6-octanoyl-L-lysine + [Fe-S] cluster scaffold protein carrying a [4Fe-4S]2+ cluster + 2 S-Adenosyl-L-methionine + 2 Reduced [2Fe-2S] ferredoxin + 8 H+ <=> Enzyme N6-(dihydrolipoyl)lysine + [Fe-S] cluster scaffold protein + 2 Hydrogen sulfide + 4 Fe2+ + 2 L-Methionine + 2 5'-Deoxyadenosine + 2 Oxidized [2Fe-2S] ferredoxin (R12423, EC 2.8.1.8). Catalysed by lipoyl synthase: lipA (Q5W13_03355).
(3) From the substrate of step 1: Octanoyl-[acp] => [Glycine cleavage system H]-N6-octanoyl-L-lysine. Reaction R12428.
(4) [Glycine cleavage system H]-N6-octanoyl-L-lysine => Dihydrolipoylprotein. [Glycine cleavage system H]-N6-octanoyl-L-lysine + [Fe-S] cluster scaffold protein carrying a [4Fe-4S]2+ cluster + 2 S-Adenosyl-L-methionine + 2 Reduced [2Fe-2S] ferredoxin + 8 H+ <=> Dihydrolipoylprotein + [Fe-S] cluster scaffold protein + 2 Hydrogen sulfide + 4 Fe2+ + 2 L-Methionine + 2 5'-Deoxyadenosine + 2 Oxidized [2Fe-2S] ferredoxin (R12424, EC 2.8.1.8). Catalysed by lipoyl synthase: lipA.

## Further reactions
* Pyruvate + Thiamin diphosphate => 2-(alpha-Hydroxyethyl)thiamine diphosphate. Pyruvate + Thiamin diphosphate <=> 2-(alpha-Hydroxyethyl)thiamine diphosphate + CO2 (R00014, EC 1.2.4.1). Catalysed by pyruvate dehydrogenase E1 component subunit alpha: pdhA (Q5W13_04360); pyruvate dehydrogenase E1 component subunit beta: Q5W13_04225.
* 2-(alpha-Hydroxyethyl)thiamine diphosphate + Enzyme N6-(lipoyl)lysine <=> [Dihydrolipoyllysine-residue acetyltransferase] S-acetyldihydrolipoyllysine + Thiamin diphosphate (R03270, EC 1.2.4.1). Catalysed by pyruvate dehydrogenase E1 component subunit alpha: pdhA; pyruvate dehydrogenase E1 component subunit beta: Q5W13_04225.
* Enzyme N6-(dihydrolipoyl)lysine <=> Enzyme N6-(lipoyl)lysine. Enzyme N6-(dihydrolipoyl)lysine + NAD+ <=> Enzyme N6-(lipoyl)lysine + NADH + H+ (R07618, EC 1.8.1.4). Catalysed by dihydrolipoyl dehydrogenase: lpdA.
* Links Thiamin diphosphate + 3-Methyl-2-oxobutanoic acid and 2-Methyl-1-hydroxypropyl-ThPP. 3-Methyl-2-oxobutanoic acid + Thiamin diphosphate <=> 2-Methyl-1-hydroxypropyl-ThPP + CO2 (R07599, EC 1.2.4.4). Catalysed by 2-oxoisovalerate dehydrogenase E1 component: Q5W13_19750.
* Links 2-Methyl-1-hydroxypropyl-ThPP + Enzyme N6-(lipoyl)lysine and Thiamin diphosphate + [Dihydrolipoyllysine-residue (2-methylpropanoyl)transferase] S-(2-methylpropanoyl)dihydrolipoyllysine. 2-Methyl-1-hydroxypropyl-ThPP + Enzyme N6-(lipoyl)lysine <=> [Dihydrolipoyllysine-residue (2-methylpropanoyl)transferase] S-(2-methylpropanoyl)dihydrolipoyllysine + Thiamin diphosphate (R07600, EC 1.2.4.4). Catalysed by 2-oxoisovalerate dehydrogenase E1 component: Q5W13_19750.
* Links Thiamin diphosphate + 4-Methyl-2-oxopentanoate and 3-Methyl-1-hydroxybutyl-ThPP. 4-Methyl-2-oxopentanoate + Thiamin diphosphate <=> 3-Methyl-1-hydroxybutyl-ThPP + CO2 (R07601, EC 1.2.4.4). Catalysed by 2-oxoisovalerate dehydrogenase E1 component: Q5W13_19750.
* Links 3-Methyl-1-hydroxybutyl-ThPP + Enzyme N6-(lipoyl)lysine and Thiamin diphosphate + [Dihydrolipoyllysine-residue (2-methylpropanoyl)transferase] S-(3-methylbutanoyl)dihydrolipoyllysine. 3-Methyl-1-hydroxybutyl-ThPP + Enzyme N6-(lipoyl)lysine <=> [Dihydrolipoyllysine-residue (2-methylpropanoyl)transferase] S-(3-methylbutanoyl)dihydrolipoyllysine + Thiamin diphosphate (R07602, EC 1.2.4.4). Catalysed by 2-oxoisovalerate dehydrogenase E1 component: Q5W13_19750.
* Links Thiamin diphosphate + (S)-3-Methyl-2-oxopentanoic acid and 2-Methyl-1-hydroxybutyl-ThPP. (S)-3-Methyl-2-oxopentanoic acid + Thiamin diphosphate <=> 2-Methyl-1-hydroxybutyl-ThPP + CO2 (R07603, EC 1.2.4.4). Catalysed by 2-oxoisovalerate dehydrogenase E1 component: Q5W13_19750.
* Links 2-Methyl-1-hydroxybutyl-ThPP + Enzyme N6-(lipoyl)lysine and Thiamin diphosphate + [Dihydrolipoyllysine-residue (2-methylpropanoyl)transferase] S-(2-methylbutanoyl)dihydrolipoyllysine. 2-Methyl-1-hydroxybutyl-ThPP + Enzyme N6-(lipoyl)lysine <=> [Dihydrolipoyllysine-residue (2-methylpropanoyl)transferase] S-(2-methylbutanoyl)dihydrolipoyllysine + Thiamin diphosphate (R07604, EC 1.2.4.4). Catalysed by 2-oxoisovalerate dehydrogenase E1 component: Q5W13_19750.
* [Dihydrolipoyllysine-residue succinyltransferase] S-glutaryldihydrolipoyllysine => Enzyme N6-(dihydrolipoyl)lysine + Glutaryl-CoA. Glutaryl-CoA + Enzyme N6-(dihydrolipoyl)lysine <=> CoA + [Dihydrolipoyllysine-residue succinyltransferase] S-glutaryldihydrolipoyllysine (R02571, EC 2.3.1.61). Catalysed by 2-oxoglutarate dehydrogenase E2 component (dihydrolipoamide succinyltransferase): Q5W13_02725, odhB (Q5W13_11565).
* [Dihydrolipoyllysine-residue succinyltransferase] S-succinyldihydrolipoyllysine => Succinyl-CoA + Enzyme N6-(dihydrolipoyl)lysine. Succinyl-CoA + Enzyme N6-(dihydrolipoyl)lysine <=> CoA + [Dihydrolipoyllysine-residue succinyltransferase] S-succinyldihydrolipoyllysine (R02570, EC 2.3.1.61). Catalysed by 2-oxoglutarate dehydrogenase E2 component (dihydrolipoamide succinyltransferase): Q5W13_02725, odhB.
